Organism: Spirodela polyrhiza
Source: MapMan bin assignment (MapMan store resource 545)

Genes assigned to this bin (4):
spipo10g0010300, spipo14g0042700, spipo19g0027700, spipo30g0009500

MapMan bin: Photosynthesis > calvin cycle > ribulose-1,5-bisphosphat carboxylase/oxygenase (RuBisCo) activity > RuBisCo heterodimer > small subunit
Identifier: 1.2.1.1.2
Parent bin: Photosynthesis > calvin cycle > ribulose-1,5-bisphosphat carboxylase/oxygenase (RuBisCo) activity > RuBisCo heterodimer
